# Bacterial invasion of epithelial cells - Acanthopagrus latus (yellowfin seabream)
KEGG pathway alat05100
Organism: Acanthopagrus latus (yellowfin seabream) (Eukaryotes > Animals > Fishes > other Teleostei)
Derived from the reference map by orthology, which does not show that the pathway is active here.
Class: Human Diseases > Infectious disease: bacterial

Many pathogenic bacteria can invade phagocytic and non-phagocytic cells and colonize them intracellularly, then become disseminated to other cells. Invasive bacteria induce their own uptake by non-phagocytic host cells (e.g. epithelial cells) using two mechanisms referred to as zipper model and trigger model. Listeria, Staphylococcus, Streptococcus, and Yersinia are examples of bacteria that enter using the zipper model. These bacteria express proteins on their surfaces that interact with cellular receptors, initiating signalling cascades that result in close apposition of the cellular membrane around the entering bacteria. Shigella and Salmonella are the examples of bacteria entering cells using the trigger model. These bacteria use type III secretion systems to inject protein effectors that interact with the actin cytoskeleton.

[Interactions and regulation (reference wiring, genes placed by orthology)]
119023855 [CDH1]/119033129 [CDH1] activates ctnnb1/119016930 [CTNNB1].
ctnnb1/119016930 [CTNNB1] is linked to ctnna1/ctnna2 and arhgap10 (relation type not given).
arhgap10 activates actb1/actb2/119020270 [ACTB_G1].
cbl/119031157 [CBL] ubiquitinates met.
met phosphorylates gab1/119026993 [GAB1].
gab1/119026993 [GAB1] activates pik3r2 group (pik3r2, pik3r3b, pik3r1, pik3cd, pik3ca, pik3cb, 119011069 [PIK3R1_2_3], 119019184 [PIK3R1_2_3], 119028110 [PIK3R1_2_3], 119011374 [PIK3CA_B_D], 119027583 [PIK3CA_B_D]) and crkl/crk/119031507 [CRK].
pik3r2 group activates cdc42l group (cdc42l, cdc42, 119016568 [CDC42], 119022281 [CDC42]).
cdc42l group activates wasla/waslb/si:dkey-197j19.6.
wasla/waslb/si:dkey-197j19.6 activates actr3b group (actr3b, arpc5b, arpc4, arpc3, arpc1a, arpc1b, arpc2, 119024045 [ACTR2], zgc:101810, 119033495 [ACTR2], 119015451 [ACTR3], 119026091 [ACTR3], 119011164 [ARPC5], 119021566 [ARPC4], zgc:86896).
actr3b group activates actb1/actb2/119020270 [ACTB_G1].
crkl/crk/119031507 [CRK] activates dock1.
dock1 activates 119009703 [RAC1]/119013251 [RAC1].
119009703 [RAC1]/119013251 [RAC1] activates wasf1/wasf2.
wasf1/wasf2 activates actr3b group.
src/119020663 [SRC] activates hcls1/119018385 [CTTN] and ptk2aa/119005547 [PTK2].
hcls1/119018385 [CTTN] activates dnm3b group (dnm3b, dnm3a, dnm1a, dnm2a, 119019463 [DNM1_3], 119032590 [DNM2]).
ptk2aa/119005547 [PTK2] activates bcar1.
bcar1 phosphorylates pxnb/119021403 [PXN]/119021404 [PXN].
pxnb/119021403 [PXN]/119021404 [PXN] activates actb1/actb2/119020270 [ACTB_G1].
fn1b/fn1a activates itga5 group (itga5, itgb1a, 119021715 [ITGA5], 119008997 [ITGB1], 119011166 [ITGB1]).
itga5 group activates ilk/119005623 [ILK].
ilk/119005623 [ILK] phosphorylates pxnb/119021403 [PXN]/119021404 [PXN].
119033144 [ARHGEF26] activates rhogd/rhogb.
rhogd/rhogb activates elmo1/elmo2/elmo3.
elmo1/elmo2/elmo3 activates dock1.
rhoab group (rhoab, 119020615 [RHOA], 119020841 [RHOA], 119022205 [RHOA], 119022567 [RHOA], 119022711 [RHOA]) activates actb1/actb2/119020270 [ACTB_G1].
119009853 [VCL]/119033678 [VCL] activates actb1/actb2/119020270 [ACTB_G1].

[Genes]
119011374: phosphatidylinositol 4,5-bisphosphate 3-kinase catalytic subunit alpha isoform [K00922; EC 2.7.1.153]
pik3cd (119023218): phosphatidylinositol 4,5-bisphosphate 3-kinase catalytic subunit delta isoform isoform X1 [K00922; EC 2.7.1.153]
119027583: phosphatidylinositol 4,5-bisphosphate 3-kinase catalytic subunit alpha isoform-like [K00922; EC 2.7.1.153]
pik3ca (119028004): phosphatidylinositol 4,5-bisphosphate 3-kinase catalytic subunit alpha isoform [K00922; EC 2.7.1.153]
pik3cb (119033526): phosphatidylinositol 4,5-bisphosphate 3-kinase catalytic subunit beta isoform [K00922; EC 2.7.1.153]
dnm3b (119011587): dynamin-3 [K01528; EC 3.6.5.5]
119019463: dynamin-1-like isoform X1 [K01528; EC 3.6.5.5]
dnm3a (119028277): dynamin 3a isoform X1 [K01528; EC 3.6.5.5]
dnm1a (119030388): dynamin-1a isoform X1 [K01528; EC 3.6.5.5]
ctnnb1 (119006148): catenin beta 1 [K02105]
119016930: catenin beta 1 [K02105]
119011069: phosphatidylinositol 3-kinase regulatory subunit gamma-like isoform X1 [K02649]
pik3r2 (119011087): phosphatidylinositol 3-kinase regulatory subunit beta [K02649]
119019184: phosphatidylinositol 3-kinase regulatory subunit alpha-like isoform X1 [K02649]
119028110: phosphatidylinositol 3-kinase regulatory subunit gamma-like isoform X1 [K02649]
pik3r3b (119028425): phosphoinositide-3-kinase, regulatory subunit 3b (gamma) isoform X1 [K02649]
pik3r1 (119029893): phosphatidylinositol 3-kinase regulatory subunit alpha isoform X1 [K02649]
119009703: ras-related C3 botulinum toxin substrate 1 [K04392]
119013251: ras-related C3 botulinum toxin substrate 1-like [K04392]
cdc42l (119006392): cell division cycle 42, like [K04393]
119016568: cell division control protein 42 homolog [K04393]
cdc42 (119021034): cell division control protein 42 homolog isoform X1 [K04393]
119022281: cell division control protein 42 homolog isoform X1 [K04393]
crkl (119029649): crk-like protein [K04438]
crk (119031041): adapter molecule crk [K04438]
119031507: C-crk adapter molecule crk [K04438]
119020615: rho-related GTP-binding protein RhoA-D-like [K04513]
119020841: transforming protein RhoA [K04513]
119022205: rho-related GTP-binding protein RhoA-D [K04513]
119022567: rho-related GTP-binding protein RhoA-C isoform X1 [K04513]
119022711: rho-related GTP-binding protein RhoA-C-like [K04513]
rhoab (119022859): rho-related GTP-binding protein RhoA-B [K04513]
clta (119017568): clathrin light chain A isoform X1 [K04644]
cltb (119007593): clathrin light chain B [K04645]
119006160: clathrin heavy chain 1 isoform X1 [K04646]
cltcl1 (119019383): clathrin heavy chain 1 isoform X1 [K04646]
cltca (119030885): clathrin, heavy chain a (Hc) isoform X1 [K04646]
cbl (119009562): E3 ubiquitin-protein ligase CBL [K04707; EC 2.3.2.27]
119031157: E3 ubiquitin-protein ligase CBL-like [K04707; EC 2.3.2.27]
met (119024820): hepatocyte growth factor receptor [K05099; EC 2.7.10.1]
119023855: B-cadherin-like [K05689]
119033129: B-cadherin-like [K05689]
ctnna1 (119007084): catenin alpha-1 isoform X1 [K05691]
ctnna2 (119021152): catenin alpha-2 isoform X1 [K05691]
actb1 (119009432): actin, cytoplasmic 1 [K05692]
actb2 (119013388): actin, cytoplasmic 2 [K05692]
119020270: actin, non-muscle 6.2 isoform X1 [K05692]
119009853: vinculin [K05700]
119033678: vinculin-like isoform X1 [K05700]
119020663: proto-oncogene tyrosine-protein kinase Src-like isoform X1 [K05704; EC 2.7.10.2]
src (119023170): proto-oncogene tyrosine-protein kinase Src isoform X1 [K05704; EC 2.7.10.2]
fn1b (119017996): fibronectin 1b [K05717]
fn1a (119025589): fibronectin 1a [K05717]
itgb1a (119008849): integrin beta-1a isoform X1 [K05719]
119008997: integrin beta-1-like isoform X1 [K05719]
119011166: integrin beta-1-like [K05719]
119005547: focal adhesion kinase 1-like isoform X1 [K05725; EC 2.7.10.2]
ptk2aa (119016611): protein tyrosine kinase 2aa isoform X1 [K05725; EC 2.7.10.2]
bcar1 (119024324): breast cancer anti-estrogen resistance protein 1 isoform X1 [K05726]
wasf2 (119017142): wiskott-Aldrich syndrome protein family member 2 [K05748]
wasf1 (119012143): wiskott-Aldrich syndrome protein family member 1 isoform X1 [K05753]
119011164: actin-related protein 2/3 complex subunit 5-like [K05754]
arpc5b (119028252): actin-related protein 2/3 complex subunit 5b [K05754]
arpc4 (119020734): actin-related protein 2/3 complex subunit 4 [K05755]
119021566: actin-related protein 2/3 complex subunit 4 [K05755]
arpc3 (119029405): actin-related protein 2/3 complex subunit 3 [K05756]
zgc:86896 (119014453): actin-related protein 2/3 complex subunit 1A-B isoform X1 [K05757]
arpc1a (119025226): actin-related protein 2/3 complex subunit 1A [K05757]
arpc1b (119027226): actin-related protein 2/3 complex subunit 1B [K05757]
arpc2 (119015080): actin-related protein 2/3 complex subunit 2 [K05758]
pxnb (119019565): uncharacterized protein pxnb isoform X1 [K05760]
119021403: proline-rich protein 36-like isoform X1 [K05760]
119021404: paxillin-like isoform X1 [K05760]
119018385: src substrate protein p85-like isoform X1 [K06106]
hcls1 (119032644): hematopoietic lineage cell-specific protein isoform X1 [K06106]
119005623: integrin-linked protein kinase [K06272; EC 2.7.11.1]
ilk (119031887): integrin-linked protein kinase [K06272; EC 2.7.11.1]
cav1 (119024993): caveolin 1 [K06278]
shc1 (119005783): SHC-transforming protein 1 [K06279]
119021715: integrin alpha-5-like [K06484]
itga5 (119022620): integrin alpha-5 [K06484]
rhogd (119007173): ras homolog gene family, member Gd [K07863]
rhogb (119031138): ras homolog family member Gb [K07863]
119026993: GRB2-associated-binding protein 1-like [K09593]
gab1 (119029382): GRB2-associated-binding protein 1 isoform X1 [K09593]
elmo1 (119016817): engulfment and cell motility protein 1 [K12366]
119021576: caveolin 2 [K12958]
cav4a (119021934): caveolin 2 [K12958]
cav4b (119022264): caveolin 2 [K12958]
cav2 (119025033): caveolin 2 [K12958]
cav3 (119021956): caveolin 3 [K12959]
119021972: caveolin 3 [K12959]
dock1 (119009806): dedicator of cytokinesis protein 1 [K13708]
mad2l2 (119022676): mitotic spindle assembly checkpoint protein MAD2B [K13728]
arhgap10 (119021560): Rho GTPase-activating protein 10 [K13736]
119012417: CD2-associated protein isoform X1 [K13738]
119033144: Rho guanine nucleotide exchange factor 26 [K13744]
119013378: neuronal-specific septin-3-like isoform X1 [K16938]
septin12 (119014979): uncharacterized protein sept12 isoform X1 [K16938]
septin9b (119021024): septin 9b isoform X1 [K16938]
sept3 (119027490): neuronal-specific septin-3 [K16938]
septin6 (119006912): septin-6 isoform X1 [K16939]
119007047: septin-8-A-like isoform X1 [K16939]
septin8a (119030923): septin-8-A isoform X1 [K16939]
septin2 (119010593): septin-2 isoform X1 [K16942]
zgc:63587 (119019349): septin-2 [K16942]
119024045: actin-related protein 2-B [K17260]
zgc:101810 (119027605): actin-related protein 2 [K17260]
119033495: actin-related protein 2-A [K17260]
shc2 (119028931): SHC-transforming protein 2 [K17447]
shc3 (119030496): SHC-transforming protein 3 [K17448]
119017692: SHC-transforming protein 4 [K17449]
actr3b (119008410): actin-related protein 3B isoform X1 [K18584]
119015451: actin-related protein 3 [K18584]
119026091: actin-related protein 3-like [K18584]
elmo2 (119021219): engulfment and cell motility protein 2 [K18985]
elmo3 (119024314): engulfment and cell motility protein 3 [K19241]
dnm2a (119013478): dynamin-3 isoform X1 [K23484; EC 3.6.5.5]
119032590: dynamin-2-like isoform X1 [K23484; EC 3.6.5.5]
si:dkey-197j19.6 (119020733): neural Wiskott-Aldrich syndrome protein [K23612]
wasla (119024710): WASP like actin nucleation promoting factor a isoform X1 [K23612]
waslb (119032448): WASP like actin nucleation promoting factor b isoform X1 [K23612]
